Quinolate metabolism in Spermophilus dauricus

Class: Secondary metabolite metabolism. Proteins placed by automatic annotation (unreviewed entries).

Member: aminocarboxymuconate-semialdehyde decarboxylase (EC 4.1.1.45). Genes: ENSSDAG00000012806.1 (A0A8C9UQW9)
  (2Z,4Z)-2-amino-3-carboxymuconate 6-semialdehyde + H(+) = 2-aminomuconate 6-semialdehyde + CO2 [RHEA:16557]
